A KEGG organism pathway
Organism: Thermoanaerobacter mathranii (Prokaryotes > Bacteria > Clostridia > Thermoanaerobacter)
The steps and any description are KEGG's general ones. This genome's genes are matched to them by orthology.

[Reactions]
* beta-Alanine => Pantothenate. ATP + (R)-Pantoate + beta-Alanine <=> AMP + Diphosphate + Pantothenate (R02473, EC 6.3.2.1). Catalysed by pantoate--beta-alanine ligase: Tmath_0537.
* L-Aspartate => beta-Alanine. L-Aspartate <=> beta-Alanine + CO2 (R00489, EC 4.1.1.11). Catalysed by aspartate 1-decarboxylase: Tmath_0536.

This pathway is beta-Alanine metabolism - Thermoanaerobacter mathranii.
KEGG pathway tmt00410
Class: Metabolism > Metabolism of other amino acids
